# Tryptophan metabolism - Sphingomonas donggukensis
KEGG pathway sdon00380
Organism: Sphingomonas donggukensis (Prokaryotes > Bacteria > Alphaproteobacteria > Sphingomonas)
Projected from a reference pathway through KEGG orthologs, so not all of it need apply to this organism.
Class: Metabolism > Amino acid metabolism

Reactions:
  L-Tryptophan => L-Formylkynurenine. L-Tryptophan + Oxygen <=> L-Formylkynurenine (R00678, EC 1.13.11.11). Catalysed by tryptophan 2,3-dioxygenase: M9980_08720.
  3-Hydroxy-L-kynurenine => 3-Hydroxyanthranilate. 3-Hydroxy-L-kynurenine + H2O <=> 3-Hydroxyanthranilate + L-Alanine (R02668, EC 3.7.1.3). Catalysed by kynureninase: kynU (M9980_08715).
  3-Hydroxyanthranilate => Cinnavalininate. 2 3-Hydroxyanthranilate + 4 Oxygen <=> Cinnavalininate + 2 Superoxide + 2 Hydrogen peroxide + 2 H+ (R02670, EC 1.11.1.21, 1.11.1.6). Catalysed by catalase: M9980_12445; catalase-peroxidase: katG (M9980_11355).
  Indole-3-acetaldehyde => Indole-3-acetate. Indole-3-acetaldehyde + NAD+ + H2O <=> Indole-3-acetate + NADH + H+ (R02678, EC 1.2.1.3). Catalysed by aldehyde dehydrogenase (NAD+): M9980_13445.
  (Indol-3-yl)acetamide => Indole-3-acetate. (Indol-3-yl)acetamide + H2O <=> Indole-3-acetate + Ammonia (R03096, EC 3.5.1.4). Catalysed by amidase: M9980_13330.
  L-Formylkynurenine => Formylanthranilate. L-Formylkynurenine + H2O <=> Formylanthranilate + L-Alanine (R03936, EC 3.7.1.3). Catalysed by kynureninase: kynU.
  L-Kynurenine => Anthranilate. L-Kynurenine + H2O <=> Anthranilate + L-Alanine (R00987, EC 3.7.1.3). Catalysed by kynureninase: kynU.
  2-Oxoadipate => Glutaryl-CoA. 2-Oxoadipate + CoA + NAD+ <=> Glutaryl-CoA + CO2 + NADH + H+ (R01933, EC 1.2.1.-). Catalysed by dihydrolipoyl dehydrogenase: lpdA (M9980_00545), lpdA (M9980_02510); 2-oxoglutarate dehydrogenase E2 component (dihydrolipoamide succinyltransferase): odhB (M9980_00540).
  Glutaryl-CoA => Crotonoyl-CoA. Glutaryl-CoA + Electron-transferring flavoprotein <=> Crotonoyl-CoA + Reduced electron-transferring flavoprotein + CO2 (R02488, EC 1.3.8.6). Catalysed by glutaryl-CoA dehydrogenase: M9980_00310.
  Crotonoyl-CoA => (S)-3-Hydroxybutanoyl-CoA. (S)-3-Hydroxybutanoyl-CoA <=> Crotonoyl-CoA + H2O (R03026, EC 4.2.1.17). Catalysed by enoyl-CoA hydratase: M9980_02360.
  Acetoacetyl-CoA => Acetyl-CoA. 2 Acetyl-CoA <=> CoA + Acetoacetyl-CoA (R00238, EC 2.3.1.9). Catalysed by acetyl-CoA C-acetyltransferase: M9980_01500, M9980_03445.
  5-Hydroxyindoleacetaldehyde => 5-Hydroxyindoleacetate. 5-Hydroxyindoleacetaldehyde + NAD+ + H2O <=> 5-Hydroxyindoleacetate + H+ + NADH (R04903, EC 1.2.1.3). Catalysed by aldehyde dehydrogenase (NAD+): M9980_13445.
  Melatonin => 6-Hydroxymelatonin. Melatonin + [Reduced NADPH---hemoprotein reductase] + Oxygen <=> 6-Hydroxymelatonin + [Oxidized NADPH---hemoprotein reductase] + H2O (R03629, EC 1.14.14.1). Catalysed by cytochrome P450 / NADPH-cytochrome P450 reductase: M9980_08280.
